Naphthalene degradation - Pseudoalteromonas phenolica
KEGG pathway pphe00626
Organism: Pseudoalteromonas phenolica (Prokaryotes > Bacteria > other Gammaproteobacteria > Pseudoalteromonas)
Genes are placed on KEGG's reference pathway by orthology. The organism may not use every step.
Class: Metabolism > Xenobiotics biodegradation and metabolism

[Reactions]
1-Hydroxymethylnaphthalene => 1-Naphthaldehyde. 1-Hydroxymethylnaphthalene + NAD+ <=> 1-Naphthaldehyde + NADH + H+ (R06917, EC 1.1.1.1). Catalysed by S-(hydroxymethyl)glutathione dehydrogenase / alcohol dehydrogenase: PP2015_3317; alcohol dehydrogenase, propanol-preferring: PP2015_2196; alcohol dehydrogenase: PP2015_2432.
(2-Naphthyl)methanol => 2-Naphthaldehyde. (2-Naphthyl)methanol + NAD+ <=> 2-Naphthaldehyde + NADH + H+ (R06927, EC 1.1.1.1). Catalysed by S-(hydroxymethyl)glutathione dehydrogenase / alcohol dehydrogenase: PP2015_3317; alcohol dehydrogenase, propanol-preferring: PP2015_2196; alcohol dehydrogenase: PP2015_2432.
